5-phospho-alpha-D-ribose 1-diphosphate biosynthesis in Ramlibacter lithotrophicus

Class: Metabolic intermediate biosynthesis. Proteins placed by automatic annotation (unreviewed entries).

Sub-pathway: 5-phospho-alpha-D-ribose 1-diphosphate from D-ribose 5-phosphate (route I)
Step 1 of 1: ribose-phosphate diphosphokinase (EC 2.7.6.1). Genes: prs (RAMLITH_17650, A0A7X6DI71)
  D-ribose 5-phosphate + ATP = 5-phospho-alpha-D-ribose 1-diphosphate + AMP + H(+) [RHEA:15609]
